Organism: Acinetobacter halotolerans. Proteins placed by automatic annotation (unreviewed entries).

Sub-pathway: KDO(2)-lipid A from CMP-3-deoxy-D-manno-octulosonate and lipid IV(A)
Step 3 of 4: Kdo2-lipid IVA acyltransferase (EC 2.3.1.241). Genes: lpxL (EXE30_14080, A0A4Q6XGG4), lpxL (EXE30_08155, A0A4V2DB04)
  an alpha-Kdo-(2->4)-alpha-Kdo-(2->6)-lipid IVA + a fatty acyl-[ACP] = an alpha-Kdo-(2->4)-alpha-Kdo-(2->6)-(acyl)-lipid IVA + holo-[ACP] [RHEA:69396]

Not placed at a step:
Other members. Genes: acpP (EXE30_08585, A0A4V2DAX3)

Pathway: KDO(2)-lipid A biosynthesis (glycolipid biosynthesis) in Acinetobacter halotolerans.
